Aliivibrio_sp__A13_bc59__testmultiplegenomes_RAST_fbamodel_SEED_model (TheMEMOLab/SalmonMicrobialGenomeAtlas_SMGA): Nicotinate and nicotinamide metabolism
Organism: Aliivibrio sp.
14 reactions and 20 genes.
The model file names no subsystems; reactions are grouped by the subsystem or pathway that their identifiers have in BiGG, VMH, KEGG or MetaCyc, so a group may be only a fragment of its pathway.

1. NADPH:NAD+ oxidoreductase (B-specific) (rxn00083_c0), EC 1.6.1.1, 1.6.1.2, 1.6.1.3
   NAD + NADPH → NADH + NADP  (cytosol_0)
   Genes: Aliivibrio_sp._A13_bc59__testmultiplegenomes.RAST.CDS.4149 or Aliivibrio_sp._A13_bc59__testmultiplegenomes.RAST.CDS.2187 or Aliivibrio_sp._A13_bc59__testmultiplegenomes.RAST.CDS.4149 or Aliivibrio_sp._A13_bc59__testmultiplegenomes.RAST.CDS.4148

2. ATP:NAD+ 2'-phosphotransferase (rxn00077_c0), EC 2.7.1.23
   ATP + NAD ⇌ NADP + ADP + H+  (cytosol_0)
   Genes: Aliivibrio_sp._A13_bc59__testmultiplegenomes.RAST.CDS.1753

3. NAD+ phosphohydrolase (rxn00076_c0), EC 3.6.1.22, 3.6.1.9
   H2O + NAD → AMP + 2 H+ + Nicotinamide ribonucleotide  (cytosol_0)
   Genes: Aliivibrio_sp._A13_bc59__testmultiplegenomes.RAST.CDS.2157

4. Nicotinamide ribonucleotide phosphohydrolase (rxn01670_c0), EC 3.1.3.5
   H2O + Nicotinamide ribonucleotide → Phosphate + N-Ribosylnicotinamide  (cytosol_0)
   Genes: (Aliivibrio_sp._A13_bc59__testmultiplegenomes.RAST.CDS.1082 or Aliivibrio_sp._A13_bc59__testmultiplegenomes.RAST.CDS.2795 or Aliivibrio_sp._A13_bc59__testmultiplegenomes.RAST.CDS.1174 or Aliivibrio_sp._A13_bc59__testmultiplegenomes.RAST.CDS.353) or Aliivibrio_sp._A13_bc59__testmultiplegenomes.RAST.CDS.1790

5. N-Ribosylnicotinamide:orthophosphate ribosyltransferase (rxn01646_c0), EC 2.4.2.1
   Phosphate + N-Ribosylnicotinamide ⇌ H+ + Nicotinamide + Ribose 1-phosphate  (cytosol_0)
   Genes: (Aliivibrio_sp._A13_bc59__testmultiplegenomes.RAST.CDS.2788 or Aliivibrio_sp._A13_bc59__testmultiplegenomes.RAST.CDS.65) or Aliivibrio_sp._A13_bc59__testmultiplegenomes.RAST.CDS.846

6. Nicotinate D-ribonucleoside:orthophosphate ribosyltransferase (rxn01647_c0), EC 2.4.2.1
   Phosphate + Nicotinate D-ribonucleoside ⇌ H+ + Niacin + Ribose 1-phosphate  (cytosol_0)
   Genes: Aliivibrio_sp._A13_bc59__testmultiplegenomes.RAST.CDS.2788 or Aliivibrio_sp._A13_bc59__testmultiplegenomes.RAST.CDS.65

7. Nicotinamide-D-ribonucleotide amidohydrolase (rxn01669_c0), EC 3.5.1.42
   H2O + Nicotinamide ribonucleotide ⇌ NH3 + Nicotinate ribonucleotide  (cytosol_0)
   Genes: Aliivibrio_sp._A13_bc59__testmultiplegenomes.RAST.CDS.95

8. Nicotinate D-ribonucleotide phosphohydrolase (rxn02400_c0), EC 3.1.3.5
   H2O + Nicotinate ribonucleotide → Phosphate + Nicotinate D-ribonucleoside  (cytosol_0)
   Genes: Aliivibrio_sp._A13_bc59__testmultiplegenomes.RAST.CDS.1790 or (Aliivibrio_sp._A13_bc59__testmultiplegenomes.RAST.CDS.1082 or Aliivibrio_sp._A13_bc59__testmultiplegenomes.RAST.CDS.2795 or Aliivibrio_sp._A13_bc59__testmultiplegenomes.RAST.CDS.1174 or Aliivibrio_sp._A13_bc59__testmultiplegenomes.RAST.CDS.353) or (Aliivibrio_sp._A13_bc59__testmultiplegenomes.RAST.CDS.1790 or Aliivibrio_sp._A13_bc59__testmultiplegenomes.RAST.CDS.2373)

9. ATP:nicotinamide-nucleotide adenylyltransferase (rxn02155_c0), EC 2.7.7.1, 2.7.7.18
   ATP + Nicotinate ribonucleotide ⇌ PPi + Deamido-NAD  (cytosol_0)
   Genes: Aliivibrio_sp._A13_bc59__testmultiplegenomes.RAST.CDS.4164

10. deamido NAD plus ammonia ligase AMP forming (rxn00138_c0), EC 6.3.1.5, 6.3.5.1
   ATP + NH3 + Deamido-NAD → NAD + PPi + AMP + 2 H+  (cytosol_0)
   Genes: Aliivibrio_sp._A13_bc59__testmultiplegenomes.RAST.CDS.4165

11. ATP:nicotinamide-nucleotide adenylyltransferase (rxn00105_c0), EC 2.7.7.1, 2.7.7.18
   ATP + Nicotinamide ribonucleotide → NAD + PPi  (cytosol_0)
   Genes: Aliivibrio_sp._A13_bc59__testmultiplegenomes.RAST.CDS.4164

12. L aspartate oxygen oxidoreductase (rxn00338_c0), EC 1.4.3.16
   O2 + L-Aspartate → H2O2 + H+ + Iminoaspartate  (cytosol_0)
   Genes: Aliivibrio_sp._A13_bc59__testmultiplegenomes.RAST.CDS.1814

13. glycerone phosphate iminosuccinate alkyltransferase cyclizing (rxn02988_c0), EC 2.5.1.72
   Glycerone-phosphate + Iminoaspartate → 2 H2O + Phosphate + Quinolinate  (cytosol_0)
   Genes: Aliivibrio_sp._A13_bc59__testmultiplegenomes.RAST.CDS.547

14. Nicotinate nucleotide pyrophosphate phosphoribosyltransferase carboxylating (rxn02402_c0), EC 2.4.2.19
   H+ + PRPP + Quinolinate → CO2 + PPi + Nicotinate ribonucleotide  (cytosol_0)
   Genes: Aliivibrio_sp._A13_bc59__testmultiplegenomes.RAST.CDS.2715